Galactose metabolism in Mycolicibacterium hassiacum DSM 44199

Class: Carbohydrate metabolism. Proteins placed by automatic annotation (unreviewed entries).

Member: UDP-glucose--hexose-1-phosphate uridylyltransferase (EC 2.7.7.12). Genes: galT (C731_4989, K5B6Z0)
  alpha-D-galactose 1-phosphate + UDP-alpha-D-glucose = alpha-D-glucose 1-phosphate + UDP-alpha-D-galactose [RHEA:13989]
Member: UDP-glucose 4-epimerase (EC 5.1.3.2). Genes: galE (C731_3966, K5BIW9)
  UDP-alpha-D-glucose = UDP-alpha-D-galactose [RHEA:22168]
